D-glucarate degradation in Caballeronia hypogeia

Class: Carbohydrate acid metabolism. Proteins placed by automatic annotation (unreviewed entries).

Sub-pathway: 2,5-dioxopentanoate from D-glucarate
Step 2 of 2: 5-dehydro-4-deoxyglucarate dehydratase (EC 4.2.1.41). Genes: AWB79_01888 (A0A158A449)
  5-dehydro-4-deoxy-D-glucarate + H(+) = 2,5-dioxopentanoate + CO2 + H2O [RHEA:24608]
